# RNA polymerase - Candidatus Sulfurimonas baltica
KEGG pathway sbal03020
Organism: Candidatus Sulfurimonas baltica (Prokaryotes > Bacteria > Campylobacterota > Sulfurimonas)
Projected from a reference pathway through KEGG orthologs, so not all of it need apply to this organism.
Class: Genetic Information Processing > Transcription

Genes
  rpoB (HUE88_11325): DNA-directed RNA polymerase subunit beta [K03043; EC 2.7.7.6]
  rpoC (HUE88_11320): DNA-directed RNA polymerase subunit beta' [K03046; EC 2.7.7.6]
  HUE88_11605: DNA-directed RNA polymerase subunit alpha [K03040; EC 2.7.7.6]
  HUE88_08800: DNA-directed RNA polymerase subunit omega [K03060; EC 2.7.7.6]
